Porphyrin metabolism - Caballeronia insecticola
KEGG pathway buo00860
Organism: Caballeronia insecticola (Prokaryotes > Bacteria > Betaproteobacteria > Caballeronia)
Genes are placed on KEGG's reference pathway by orthology. The organism may not use every step.
Class: Metabolism > Metabolism of cofactors and vitamins

## Heme biosynthesis, plants and bacteria, glutamate => heme (module M00121, complete in this genome)
1) L-Glutamate => L-Glutamyl-tRNA(Glu). tRNA(Glu) + L-Glutamate + ATP <=> L-Glutamyl-tRNA(Glu) + Diphosphate + AMP (R05578, EC 6.1.1.17). Catalysed by glutamyl-tRNA synthetase: gltX (BRPE64_ACDS16910).
2) L-Glutamyl-tRNA(Glu) => (S)-4-Amino-5-oxopentanoate. L-Glutamyl-tRNA(Glu) + NADPH + H+ <=> (S)-4-Amino-5-oxopentanoate + tRNA(Glu) + NADP+ (R04109, EC 1.2.1.70). Catalysed by glutamyl-tRNA reductase: hemA (BRPE64_ACDS24660).
3) (S)-4-Amino-5-oxopentanoate => 5-Aminolevulinate. 5-Aminolevulinate <=> (S)-4-Amino-5-oxopentanoate (R02272, EC 5.4.3.8). Catalysed by glutamate-1-semialdehyde 2,1-aminomutase: hemL (BRPE64_ACDS08050).
4) 5-Aminolevulinate => Porphobilinogen. 2 5-Aminolevulinate <=> Porphobilinogen + 2 H2O (R00036, EC 4.2.1.24). Catalysed by porphobilinogen synthase: hemB (BRPE64_ACDS25550).
5) Porphobilinogen => Hydroxymethylbilane. 4 Porphobilinogen + H2O <=> Hydroxymethylbilane + 4 Ammonia (R00084, EC 2.5.1.61). Catalysed by hydroxymethylbilane synthase: hemC (BRPE64_ACDS06850).
6) Hydroxymethylbilane => Uroporphyrinogen III. Hydroxymethylbilane <=> Uroporphyrinogen III + H2O (R03165, EC 4.2.1.75). Catalysed by uroporphyrinogen III methyltransferase / synthase: BRPE64_ACDS06860.
7) Uroporphyrinogen III => Coproporphyrinogen III. Uroporphyrinogen III <=> Coproporphyrinogen III + 4 CO2 (R03197, EC 4.1.1.37). Catalysed by uroporphyrinogen decarboxylase: hemE (BRPE64_ACDS27540).
8) Coproporphyrinogen III => Protoporphyrinogen IX. Coproporphyrinogen III + Oxygen <=> Protoporphyrinogen IX + 2 CO2 + 2 H2O (R03220, EC 1.3.3.3). Catalysed by coproporphyrinogen III oxidase: hemF (BRPE64_ACDS09360). Alternatively: Coproporphyrinogen III + 2 S-Adenosyl-L-methionine <=> Protoporphyrinogen IX + 2 CO2 + 2 L-Methionine + 2 5'-Deoxyadenosine (R06895, EC 1.3.98.3). Catalysed by oxygen-independent coproporphyrinogen III oxidase: BRPE64_ACDS07850.
9) Protoporphyrinogen IX => Protoporphyrin. Protoporphyrinogen IX + 3 Acceptor <=> Protoporphyrin + 3 Reduced acceptor (R12605, EC 1.3.99.-). Catalysed by protoporphyrinogen IX oxidase: BRPE64_ACDS23170.
10) Protoporphyrin => Heme. Protoporphyrin + Fe2+ <=> Heme + 2 H+ (R00310, EC 4.98.1.1). Catalysed by protoporphyrin/coproporphyrin ferrochelatase: hemH (BRPE64_ACDS03990).

## Cobalamin biosynthesis, cobyrinate a,c-diamide => cobalamin (module M00122, complete in this genome)
1) Cob(II)yrinate a,c diamide => Adenosyl cobyrinate a,c diamide. 2 ATP + 2 Cob(II)yrinate a,c diamide + [Reduced NADPH---hemoprotein reductase] <=> 2 Triphosphate + 2 Adenosyl cobyrinate a,c diamide + [Oxidized NADPH---hemoprotein reductase] (R12184, EC 2.5.1.17). Catalysed by cob(I)alamin adenosyltransferase: BRPE64_ACDS03890; cob(I)alamin adenosyltransferase: BRPE64_BCDS09190.
2) Adenosyl cobyrinate a,c diamide => Adenosyl cobyrinate hexaamide. Adenosyl cobyrinate a,c diamide + 4 L-Glutamine + 4 ATP + 4 H2O <=> Adenosyl cobyrinate hexaamide + 4 L-Glutamate + 4 Orthophosphate + 4 ADP (R05225, EC 6.3.5.10). Catalysed by adenosylcobyric acid synthase: BRPE64_ACDS06570.
3) Adenosyl cobyrinate hexaamide => Adenosyl cobinamide. ATP + Adenosyl cobyrinate hexaamide + (R)-1-Aminopropan-2-ol <=> ADP + Orthophosphate + Adenosyl cobinamide (R07302, EC 6.3.1.10). Catalysed by cobalamin biosynthesis protein CobC: BRPE64_ACDS06540; adenosylcobinamide-phosphate synthase: BRPE64_ACDS06550, BRPE64_ACDS20380.
4) Adenosyl cobinamide => Adenosyl cobinamide phosphate. Adenosyl cobinamide + ATP <=> Adenosyl cobinamide phosphate + ADP (R05221, EC 2.7.1.156). Catalysed by adenosylcobinamide kinase / adenosylcobinamide-phosphate guanylyltransferase: cobU (BRPE64_ACDS06560). Alternatively: Adenosyl cobinamide + GTP <=> Adenosyl cobinamide phosphate + GDP (R06558, EC 2.7.1.156). Catalysed by adenosylcobinamide kinase / adenosylcobinamide-phosphate guanylyltransferase: cobU.
Alternative to steps 3-4: Adenosyl cobyrinate hexaamide => Adenosyl cobinamide phosphate. Adenosyl cobyrinate hexaamide + D-1-Aminopropan-2-ol O-phosphate + ATP <=> Adenosyl cobinamide phosphate + ADP + Orthophosphate (R06529, EC 6.3.1.10). Catalysed by cobalamin biosynthesis protein CobC: BRPE64_ACDS06540; adenosylcobinamide-phosphate synthase: BRPE64_ACDS06550, BRPE64_ACDS20380.
5) Adenosyl cobinamide phosphate => Adenosine-GDP-cobinamide. Adenosyl cobinamide phosphate + GTP <=> Adenosine-GDP-cobinamide + Diphosphate (R05222, EC 2.7.7.62). Catalysed by adenosylcobinamide kinase / adenosylcobinamide-phosphate guanylyltransferase: cobU.
6) New starting compound: Dimethylbenzimidazole => N1-(5-Phospho-alpha-D-ribosyl)-5,6-dimethylbenzimidazole. Nicotinate D-ribonucleotide + Dimethylbenzimidazole <=> Nicotinate + N1-(5-Phospho-alpha-D-ribosyl)-5,6-dimethylbenzimidazole + H+ (R04148, EC 2.4.2.21). Catalysed by nicotinate-nucleotide--dimethylbenzimidazole phosphoribosyltransferase: cobT (BRPE64_ACDS06500).
7) N1-(5-Phospho-alpha-D-ribosyl)-5,6-dimethylbenzimidazole => alpha-Ribazole. N1-(5-Phospho-alpha-D-ribosyl)-5,6-dimethylbenzimidazole + H2O <=> alpha-Ribazole + Orthophosphate (R04594, EC 3.1.3.73). Catalysed by alpha-ribazole phosphatase: cobC (BRPE64_ACDS06520).
8) Adenosine-GDP-cobinamide + alpha-Ribazole => Cobamide coenzyme. Cobamide coenzyme + GMP <=> Adenosine-GDP-cobinamide + alpha-Ribazole (R05223, EC 2.7.8.26). Catalysed by adenosylcobinamide-GDP ribazoletransferase: cobS (BRPE64_ACDS06510).

## Cobalamin biosynthesis, anaerobic, uroporphyrinogen III => sirohydrochlorin => cobyrinate a,c-diamide (module M00924, partly present)
1) Uroporphyrinogen III => Precorrin 2. 2 S-Adenosyl-L-methionine + Uroporphyrinogen III <=> 2 S-Adenosyl-L-homocysteine + Precorrin 2 (R03194, EC 2.1.1.107). Catalysed by uroporphyrin-III C-methyltransferase: BRPE64_ACDS06310, BRPE64_BCDS05230; uroporphyrinogen III methyltransferase / synthase: BRPE64_ACDS06860.
2) Precorrin 2 => Sirohydrochlorin. Reaction R03947. No gene is listed for this step.
3) Sirohydrochlorin => Cobalt-sirohydrochlorin. Sirohydrochlorin + Cobalt ion <=> Cobalt-sirohydrochlorin + 2 H+ (R05807, EC 4.99.1.3). Catalysed by sirohydrochlorin cobaltochelatase: BRPE64_ACDS06320.
4) Cobalt-sirohydrochlorin => Cobalt-factor III. Cobalt-sirohydrochlorin + S-Adenosyl-L-methionine <=> Cobalt-factor III + S-Adenosyl-L-homocysteine (R05808, EC 2.1.1.151). Catalysed by precorrin-2/cobalt-factor-2 C20-methyltransferase: BRPE64_BCDS09100.
5) Cobalt-factor III => Cobalt-precorrin 4. S-Adenosyl-L-methionine + Cobalt-factor III + Reduced acceptor <=> S-Adenosyl-L-homocysteine + Cobalt-precorrin 4 + Acceptor (R11580, EC 2.1.1.272). Catalysed by cobalt-precorrin 5A hydrolase / cobalt-factor III methyltransferase / precorrin-3B C17-methyltransferase: BRPE64_BCDS09110.
6) Cobalt-precorrin 4 => Cobalt-precorrin 5A. Cobalt-precorrin 4 + S-Adenosyl-L-methionine <=> Cobalt-precorrin 5A + S-Adenosyl-L-homocysteine (R05810, EC 2.1.1.271). Catalysed by precorrin-4/cobalt-precorrin-4 C11-methyltransferase: BRPE64_BCDS09040.
7) Cobalt-precorrin 5A => Cobalt-precorrin 5B. Cobalt-precorrin 5A + H2O <=> Cobalt-precorrin 5B + Acetaldehyde (R07772, EC 3.7.1.12). Catalysed by cobalt-precorrin 5A hydrolase: BRPE64_BCDS09160; cobalt-precorrin 5A hydrolase / cobalt-factor III methyltransferase / precorrin-3B C17-methyltransferase: BRPE64_BCDS09110.
8) Cobalt-precorrin 5B => Cobalt-precorrin 6. Cobalt-precorrin 5B + S-Adenosyl-L-methionine <=> Cobalt-precorrin 6 + S-Adenosyl-L-homocysteine (R07773, EC 2.1.1.195). Catalysed by cobalt-precorrin-5B (C1)-methyltransferase: BRPE64_BCDS09060.
9) Cobalt-precorrin 6 => Cobalt-dihydro-precorrin 6. Cobalt-precorrin 6 + NADH + H+ <=> Cobalt-dihydro-precorrin 6 + NAD+ (R05812, EC 1.3.1.106). Catalysed by precorrin-6A/cobalt-precorrin-6A reductase: BRPE64_BCDS09050.
10) Cobalt-dihydro-precorrin 6 => Cobalt-precorrin 7. Cobalt-dihydro-precorrin 6 + S-Adenosyl-L-methionine <=> Cobalt-precorrin 7 + S-Adenosyl-L-homocysteine + CO2 (R07774, EC 2.1.1.196). Catalysed by precorrin-6B C5,15-methyltransferase / cobalt-precorrin-6B C5,C15-methyltransferase: BRPE64_BCDS09070.
11) Cobalt-precorrin 7 => Cobalt-precorrin 8. Cobalt-precorrin 7 + S-Adenosyl-L-methionine <=> Cobalt-precorrin 8 + S-Adenosyl-L-homocysteine (R07775, EC 2.1.1.289). Catalysed by precorrin-6B C5,15-methyltransferase / cobalt-precorrin-6B C5,C15-methyltransferase: BRPE64_BCDS09070.
12) Cobalt-precorrin 8 <=> Cobyrinate (R05814, EC 5.4.99.60). Catalysed by precorrin-8X/cobalt-precorrin-8 methylmutase: BRPE64_BCDS09090.
13) Cobyrinate => Cob(II)yrinate a,c diamide. Cobyrinate + 2 L-Glutamine + 2 ATP + 2 H2O <=> Cob(II)yrinate a,c diamide + 2 L-Glutamate + 2 ADP + 2 Orthophosphate (R05815, EC 6.3.5.11). Catalysed by cobyrinic acid a,c-diamide synthase: BRPE64_BCDS09200.

## Cobalamin biosynthesis, aerobic, uroporphyrinogen III => precorrin 2 => cobyrinate a,c-diamide (module M00925, partly present)
1) Uroporphyrinogen III => Precorrin 2. Reaction R03194 (BRPE64_ACDS06310, BRPE64_BCDS05230, BRPE64_ACDS06860), as in step 1 of module M00924.
2) Precorrin 2 => Precorrin 3A. S-Adenosyl-L-methionine + Precorrin 2 <=> S-Adenosyl-L-homocysteine + Precorrin 3A + H+ (R03948, EC 2.1.1.130). Catalysed by precorrin-2/cobalt-factor-2 C20-methyltransferase: BRPE64_BCDS09100.
3) Precorrin 3A => Precorrin 3B. Precorrin 3A + Oxygen + NADH + H+ <=> Precorrin 3B + NAD+ + H2O (R05217, EC 1.14.13.83). Catalysed by precorrin-3B synthase: BRPE64_BCDS09080.
4) Precorrin 3B => Precorrin 4. S-Adenosyl-L-methionine + Precorrin 3B <=> S-Adenosyl-L-homocysteine + Precorrin 4 (R05180, EC 2.1.1.131). Catalysed by cobalt-precorrin 5A hydrolase / cobalt-factor III methyltransferase / precorrin-3B C17-methyltransferase: BRPE64_BCDS09110.
5) Precorrin 4 => Precorrin 5. S-Adenosyl-L-methionine + Precorrin 4 <=> S-Adenosyl-L-homocysteine + Precorrin 5 (R05181, EC 2.1.1.133). Catalysed by precorrin-4/cobalt-precorrin-4 C11-methyltransferase: BRPE64_BCDS09040.
6) Precorrin 5 => Precorrin 6X. Reaction R05219. No gene is listed for this step.
7) Precorrin 6X => Precorrin 6Y. Precorrin 6Y + NADP+ <=> Precorrin 6X + NADPH + H+ (R05150, EC 1.3.1.54). Catalysed by precorrin-6A/cobalt-precorrin-6A reductase: BRPE64_BCDS09050.
8) Precorrin 6Y => Precorrin 8X. 2 S-Adenosyl-L-methionine + Precorrin 6Y <=> 2 S-Adenosyl-L-homocysteine + Precorrin 8X + CO2 (R05149, EC 2.1.1.132). Catalysed by precorrin-6B C5,15-methyltransferase / cobalt-precorrin-6B C5,C15-methyltransferase: BRPE64_BCDS09070.
9) Precorrin 8X <=> Hydrogenobyrinate (R05177, EC 5.4.99.61). Catalysed by precorrin-8X/cobalt-precorrin-8 methylmutase: BRPE64_BCDS09090.
10) Hydrogenobyrinate => Hydrogenobyrinate a,c diamide. Hydrogenobyrinate + 2 L-Glutamine + 2 ATP + 2 H2O <=> Hydrogenobyrinate a,c diamide + 2 Orthophosphate + 2 L-Glutamate + 2 ADP (R05224, EC 6.3.5.9). Catalysed by cobyrinic acid a,c-diamide synthase: BRPE64_BCDS09200.
11) Hydrogenobyrinate a,c diamide => Cob(II)yrinate a,c diamide. Hydrogenobyrinate a,c diamide + Cobalt ion + ATP + H2O <=> Cob(II)yrinate a,c diamide + Orthophosphate + ADP + H+ (R05227, EC 6.6.1.2). Catalysed by cobaltochelatase CobN: BRPE64_BCDS09140; cobaltochelatase CobS: BRPE64_CCDS00730; cobaltochelatase CobT: BRPE64_CCDS00740.

## Further reactions
Coproporphyrin III => Fe-coproporphyrin III. Fe-coproporphyrin III + 2 H+ <=> Coproporphyrin III + Fe2+ (R11329, EC 4.99.1.9). Catalysed by protoporphyrin/coproporphyrin ferrochelatase: hemH.
Cob(I)yrinate a,c diamide => Adenosyl cobyrinate a,c diamide. Cob(I)yrinate a,c diamide + ATP <=> Adenosyl cobyrinate a,c diamide + Triphosphate (R05220, EC 2.5.1.17). Catalysed by cob(I)alamin adenosyltransferase: BRPE64_ACDS03890; cob(I)alamin adenosyltransferase: BRPE64_BCDS09190.
Uroporphyrinogen I => Coproporphyrinogen I. Uroporphyrinogen I <=> Coproporphyrinogen I + 4 CO2 (R04972, EC 4.1.1.37). Catalysed by uroporphyrinogen decarboxylase: hemE.
Protoporphyrin => Magnesium protoporphyrin. ATP + Protoporphyrin + Magnesium cation + H2O <=> ADP + Orthophosphate + Magnesium protoporphyrin + 2 H+ (R03877, EC 6.6.1.1). Catalysed by magnesium chelatase subunit I: BRPE64_BCDS09130.
Fe2+ => Fe3+. Oxygen + 4 Fe2+ + 4 H+ <=> 4 Fe3+ + 2 H2O (R00078, EC 1.16.3.1). Catalysed by bacterioferritin: BRPE64_ACDS09770, BRPE64_ACDS10490, BRPE64_BCDS07860, BRPE64_CCDS03680.
Heme => Heme O. Heme + H2O + trans,trans-Farnesyl diphosphate <=> Heme O + Diphosphate (R07411, EC 2.5.1.141). Catalysed by heme o synthase: BRPE64_ACDS02160.
Heme O => Heme A. Heme O + H2O + 2 Acceptor <=> Heme A + 2 Reduced acceptor (R07412, EC 1.17.99.9). Catalysed by heme a synthase: BRPE64_ACDS02150.
Heme => Biliverdin-IX-delta + Fe2+. Heme + 3 Reduced acceptor + 3 Oxygen <=> Biliverdin-IX-delta + CO + Fe2+ + 3 Acceptor + 3 H2O (R11816, EC 1.14.99.58). Catalysed by heme oxygenase (biliverdin-IX-beta and delta-forming): BRPE64_ACDS28680.
Heme => Biliverdin-IX-beta + Fe2+. Heme + 3 Reduced acceptor + 3 Oxygen <=> Biliverdin-IX-beta + CO + Fe2+ + 3 Acceptor + 3 H2O (R11817, EC 1.14.99.58). Catalysed by heme oxygenase (biliverdin-IX-beta and delta-forming): BRPE64_ACDS28680.
Cob(I)alamin => Cobamide coenzyme. ATP + Cob(I)alamin <=> Triphosphate + Cobamide coenzyme (R01492, EC 2.5.1.17). Catalysed by cob(I)alamin adenosyltransferase: BRPE64_ACDS03890; cob(I)alamin adenosyltransferase: BRPE64_BCDS09190.
Cobinamide => Adenosyl cobinamide. ATP + Cobinamide <=> Triphosphate + Adenosyl cobinamide (R07268, EC 2.5.1.17). Catalysed by cob(I)alamin adenosyltransferase: BRPE64_ACDS03890; cob(I)alamin adenosyltransferase: BRPE64_BCDS09190.

## Modules complete in this genome
Heme biosynthesis, plants and bacteria, glutamate => heme (M00121)
Cobalamin biosynthesis, cobyrinate a,c-diamide => cobalamin (M00122)
